MapMan bin: Cytoskeleton organisation > plastid movement > accessory motility factor (KAC)
Species: Gossypium hirsutum
Database: MapMan bin assignment (PLAZA 5.0)
Identifier: 20.5.2
Parent bin: Cytoskeleton organisation > plastid movement

Genes assigned to this bin (2):
- Gohir.A11G206600
- Gohir.D11G217000
